RNA degradation - Candidatus Sodalis pierantonii
KEGG pathway pes03018
Organism: Candidatus Sodalis pierantonii (Prokaryotes > Bacteria > Enterobacteria > Sodalis)
Derived from the reference map by orthology, which does not show that the pathway is active here.
Class: Genetic Information Processing > Folding, sorting and degradation

Genes:
  nudH (SOPEG_3442): Adenosine (5')-pentaphospho-(5'')-adenosine pyrophosphohydrolase [K08311; EC 3.6.1.-]
  rne (SOPEG_2138): ribonuclease E [K08300; EC 3.1.26.12]
  rhlB (SOPEG_0386): ATP-dependent RNA helicase RhlB [K03732; EC 5.6.2.7]
  eno (SOPEG_1012): enolase [K01689; EC 4.2.1.11]
  pnp (SOPEG_1269): Polyribonucleotide nucleotidyltransferase [K00962; EC 2.7.7.8]
  rhlE (SOPEG_0511): ATP-dependent RNA helicase RhlE [K11927; EC 5.6.2.7]
  rnr (SOPEG_1218): 3'-to-5' exoribonuclease RNase R [K12573; EC 3.1.13.1]
  rho (SOPEG_0384): transcription termination factor Rho [K03628]
  pfkA (SOPEG_0909): 6-phosphofructokinase [K00850; EC 2.7.1.11]
  dnaK (SOPEG_1363): Chaperone protein DnaK [K04043]
  groEL1 (SOPEG_0732): Heat shock protein 60 family chaperone GroEL [K04077; EC 5.6.1.7]
  groEL2 (SOPEG_1086): Heat shock protein 60 family chaperone GroEL [K04077; EC 5.6.1.7]
  hfq (SOPEG_1209): RNA-binding protein Hfq [K03666]
  ppk (SOPEG_3028): polyphosphate kinase [K00937; EC 2.7.4.1]
  pcnB (SOPEG_0951): poly(A) polymerase I [K00970; EC 2.7.7.19]
